# Cell cycle organisation > cytokinesis > phragmoplast microtubule organization > microtubule-based motor protein (Kinesin-10)

Organism: Amborella trichopoda
Source: MapMan bin assignment (PLAZA 5.0)

Genes assigned to this bin (2):
- ATR0736G052
- ATR1134G020

Identifier: 13.4.3.4
Parent bin: Cell cycle organisation > cytokinesis > phragmoplast microtubule organization
